Alanine and Aspartate Metabolism in Jiangella gansuensis DSM 44835
Subsystem of EMBL GEMs Jiangella gansuensis DSM 44835, a genome-scale metabolic model of Jiangella gansuensis DSM 44835. It holds 6 reactions and 9 genes.
The model file names no subsystems; reactions are grouped by the subsystem or pathway that their identifiers have in BiGG, VMH, KEGG or MetaCyc, so a group may be only a fragment of its pathway.

reaction | equation | compartment | EC | gene rule | PMID
ALAR: Alanine racemase | L-Alanine <=> D-Alanine | cytosol | 5.1.1.1 | WP_084469987.1 | -
DAAD: D-Amino acid dehydrogenase | D-Alanine + Flavin adenine dinucleotide oxidized + H2O => Flavin adenine dinucleotide reduced + Ammonium + Pyruvate | cytosol | 1.4.99.1 | WP_026876362.1 | -
ALATA_L: L-alanine transaminase | 2-Oxoglutarate + L-Alanine <=> L-Glutamate + Pyruvate | cytosol | 2.6.1.2 | WP_026877982.1 or WP_084469518.1 | -
ASPTA: Aspartate transaminase | 2-Oxoglutarate + L-Aspartate <=> L-Glutamate + Oxaloacetate | cytosol | 2.6.1.1 | WP_026874971.1 or WP_026877516.1 or WP_051425984.1 or WP_084469518.1 | -
ASNS1: Asparagine synthase (glutamine-hydrolysing) | L-Aspartate + ATP + L-Glutamine + H2O => AMP + L-Asparagine + L-Glutamate + H+ + Diphosphate | cytosol | 6.3.5.4 | WP_026876971.1 | -
ASPO1: L-aspartate oxidase | L-Aspartate + H2O + O2 => Hydrogen peroxide + Ammonium + Oxaloacetate | cytosol | 1.4.3.2 | WP_026877674.1 | -